Organism: Turicimonas muris YL45, genome GCF_016696765.1 (Betaproteobacteria); 22 of 26 orthologous groups of one pathway present.

- AlaS, Alanyl-tRNA synthetase (COG0013; EC 6.1.1.7): I5Q81_RS09920 (WP_066590816.1, 875 aa)
  tRNA(Ala) + L-alanine + ATP = L-alanyl-tRNA(Ala) + AMP + diphosphate
- ArgS, Arginyl-tRNA synthetase (COG0018; EC 6.1.1.19): I5Q81_RS07045 (WP_066594848.1, 577 aa)
  tRNA(Arg) + L-arginine + ATP = L-arginyl-tRNA(Arg) + AMP + diphosphate
- AspS, Aspartyl-tRNA synthetase (COG0173; EC 6.1.1.12): I5Q81_RS04935 (WP_066594155.1, 597 aa)
  tRNA(Asp) + L-aspartate + ATP = L-aspartyl-tRNA(Asp) + AMP + diphosphate
- CysS, Cysteinyl-tRNA synthetase (COG0215; EC 6.1.1.16): I5Q81_RS02750 (WP_066593310.1, 464 aa)
  tRNA(Cys) + L-cysteine + ATP = L-cysteinyl-tRNA(Cys) + AMP + diphosphate
- GatA, Asp-tRNAAsn/Glu-tRNAGln amidotransferase A subunit or related amidase (COG0154; EC 6.3.5.7): I5Q81_RS04675 (WP_066594077.1, 413 aa), I5Q81_RS05790 (WP_066594449.1, 485 aa)
  L-glutamyl-tRNA(Gln) + L-glutamine + ATP + H2O = L-glutaminyl-tRNA(Gln) + L-glutamate + ADP + phosphate + H(+)
- GatB, Asp-tRNAAsn/Glu-tRNAGln amidotransferase B subunit (COG0064): I5Q81_RS05795 (WP_066594450.1, 482 aa)
- GatC, Asp-tRNAAsn/Glu-tRNAGln amidotransferase C subunit (COG0721): I5Q81_RS05785 (WP_066594448.1, 95 aa)
- GlyS, Glycyl-tRNA synthetase beta subunit (COG0751; EC 6.1.1.14): I5Q81_RS04665 (WP_066594075.1, 696 aa)
  tRNA(Gly) + glycine + ATP = glycyl-tRNA(Gly) + AMP + diphosphate
- GlyQ, Glycyl-tRNA synthetase alpha subunit (COG0752; EC 6.1.1.14): I5Q81_RS04670 (WP_066594076.1, 300 aa)
  tRNA(Gly) + glycine + ATP = glycyl-tRNA(Gly) + AMP + diphosphate
- HisS, Histidyl-tRNA synthetase (COG0124; EC 6.1.1.21): I5Q81_RS09450 (WP_066590649.1, 427 aa)
  tRNA(His) + L-histidine + ATP = L-histidyl-tRNA(His) + AMP + diphosphate + H(+)
- IleS, Isoleucyl-tRNA synthetase (COG0060; EC 6.1.1.5): I5Q81_RS10000 (WP_066590843.1, 956 aa)
  tRNA(Ile) + L-isoleucine + ATP = L-isoleucyl-tRNA(Ile) + AMP + diphosphate
- LeuS, Leucyl-tRNA synthetase (COG0495; EC 6.1.1.4): I5Q81_RS01035 (WP_066592575.1, 877 aa)
  tRNA(Leu) + L-leucine + ATP = L-leucyl-tRNA(Leu) + AMP + diphosphate
- LysU, Lysyl-tRNA synthetase (class II) (COG1190; EC 6.1.1.6): I5Q81_RS09220 (WP_066590577.1, 507 aa)
  tRNA(Lys) + L-lysine + ATP = L-lysyl-tRNA(Lys) + AMP + diphosphate
- MetG, Methionyl-tRNA synthetase (COG0143; EC 6.1.1.10): I5Q81_RS04585 (WP_066594051.1, 700 aa)
  tRNA(Met) + L-methionine + ATP = L-methionyl-tRNA(Met) + AMP + diphosphate
- PheS, Phenylalanyl-tRNA synthetase alpha subunit (COG0016; EC 6.1.1.20): I5Q81_RS09355 (WP_066590618.1, 338 aa)
  tRNA(Phe) + L-phenylalanine + ATP = L-phenylalanyl-tRNA(Phe) + AMP + diphosphate + H(+)
- PheT, Phenylalanyl-tRNA synthetase beta subunit (COG0072; EC 6.1.1.20): I5Q81_RS09350 (WP_066590616.1, 805 aa)
  tRNA(Phe) + L-phenylalanine + ATP = L-phenylalanyl-tRNA(Phe) + AMP + diphosphate + H(+)
- ProS, Prolyl-tRNA synthetase (COG0442; EC 6.1.1.15): I5Q81_RS07600 (WP_066595022.1, 581 aa)
  tRNA(Pro) + L-proline + ATP = L-prolyl-tRNA(Pro) + AMP + diphosphate
- SerS, Seryl-tRNA synthetase (COG0172; EC 6.1.1.11): I5Q81_RS00445 (WP_066592295.1, 429 aa)
  (1) tRNA(Ser) + L-serine + ATP = L-seryl-tRNA(Ser) + AMP + diphosphate + H(+). (2) tRNA(Sec) + L-serine + ATP = L-seryl-tRNA(Sec) + AMP + diphosphate + H(+)
- TrpS, Tryptophanyl-tRNA synthetase (COG0180; EC 6.1.1.2): I5Q81_RS05275 (WP_066594267.1, 431 aa)
  tRNA(Trp) + L-tryptophan + ATP = L-tryptophyl-tRNA(Trp) + AMP + diphosphate + H(+)
- TyrS, Tyrosyl-tRNA synthetase (COG0162; EC 6.1.1.1): I5Q81_RS08265 (WP_066595256.1, 416 aa)
  tRNA(Tyr) + L-tyrosine + ATP = L-tyrosyl-tRNA(Tyr) + AMP + diphosphate + H(+)
- ThrS, Threonyl-tRNA synthetase (COG0441; EC 6.1.1.3): I5Q81_RS09375 (WP_066590624.1, 640 aa)
  tRNA(Thr) + L-threonine + ATP = L-threonyl-tRNA(Thr) + AMP + diphosphate + H(+)
- ValS, Valyl-tRNA synthetase (COG0525; EC 6.1.1.9): I5Q81_RS00850 (WP_066592491.1, 948 aa)
  tRNA(Val) + L-valine + ATP = L-valyl-tRNA(Val) + AMP + diphosphate
Not found in this genome: AsnS (COG0017), GRS1 (COG0423), LysS (COG1384), SepRS (COG2024)

Pathway or system: Aminoacyl-tRNA synthetases.
